(S)-3-hydroxy-3-methylglutaryl-CoA degradation in Sphenodon punctatus

Class: Metabolic intermediate metabolism. Proteins placed by automatic annotation (unreviewed entries).

Sub-pathway: acetoacetate from (S)-3-hydroxy-3-methylglutaryl-CoA
Step 1 of 1: hydroxymethylglutaryl-CoA lyase (EC 4.1.3.4). Genes: ENSSPUG00000001458.1 (A0A8D0G903), ENSSPUG00000006564.1 (A0A8D0GNF6)
  (3S)-3-hydroxy-3-methylglutaryl-CoA = acetoacetate + acetyl-CoA [RHEA:24404]
